# D-Amino acid metabolism - Allobrachymonas wangyanguii
KEGG pathway bwn00470
Organism: Allobrachymonas wangyanguii (Prokaryotes > Bacteria > Betaproteobacteria > Allobrachymonas)
Projected from a reference pathway through KEGG orthologs, so not all of it need apply to this organism.
Only part of this genome's gene assignments is listed here.
Class: Metabolism > Metabolism of other amino acids

Reactions
- L-Alanine <=> D-Alanine (R00401, EC 5.1.1.1). Catalysed by alanine racemase: alr (ACI3EV_00990).
- D-Glutamate => UDP-N-acetylmuramoyl-L-alanyl-D-glutamate. ATP + UDP-N-acetylmuramoyl-L-alanine + D-Glutamate <=> ADP + Orthophosphate + UDP-N-acetylmuramoyl-L-alanyl-D-glutamate (R02783, EC 6.3.2.9). Catalysed by UDP-N-acetylmuramoylalanine--D-glutamate ligase: murD (ACI3EV_11190).
- L-Glutamate <=> D-Glutamate (R00260, EC 5.1.1.3). Catalysed by glutamate racemase: murI (ACI3EV_07270).
- LL-2,6-Diaminoheptanedioate <=> meso-2,6-Diaminoheptanedioate (R02735, EC 5.1.1.7). Catalysed by diaminopimelate epimerase: dapF (ACI3EV_11275).
- meso-2,6-Diaminoheptanedioate => L-Lysine. meso-2,6-Diaminoheptanedioate <=> L-Lysine + CO2 (R00451, EC 4.1.1.20). Catalysed by diaminopimelate decarboxylase: lysA (ACI3EV_02585).
